AGORA2 Alkaliphilus transvaalensis ATCC 700919, a genome-scale metabolic model of Alkaliphilus transvaalensis ATCC 700919: subsystems with one or two reactions

- 3-hydroxypropanoyl-CoA(4-) ⇌ H2O + acryloyl-CoA(4-) in the cytosol. 3-Hydroxypropionyl-CoA hydro-lyase, encoded by T335_RS19905 or T335_RS0104975.
Subsystem: Carbon fixation pathways in prokaryotes

- L-aspartate + H+ → beta-alanine + CO2 in the cytosol. Aspartate 1-Decarboxylase (EC 4.1.1.11, 4.1.1.15), encoded by T335_RS0113710.
Subsystem: Beta-alanine metabolism

- Holocarboxylase (biotin covalent bound to Lys residue of apoC) + ATP + Bicarbonate → ADP + Carboxybiotin-carboxyl-carrier protein + H+ + phosphate in the cytosol. biotin-carboxyl-carrier-protein:carbon-dioxide ligase (ADP-forming), encoded by unknown genes and T335_RS0107490.
Subsystem: Biotin metabolism

- Benzamide + H2O → benzoate + Ammonium in the cytosol. Acylamide aminohydrolase (EC 3.5.1.4), encoded by T335_RS0112605 or T335_RS0102335.
Subsystem: Aminobenzoate degradation

- NG,NG-Dimethyl-L-arginine + H2O ⇌ L-citrulline + Dimethylamine in the cytosol. NG,NG-Dimethyl-L-arginine dimethylamidohydrolase (EC 3.5.3.18), encoded by T335_RS0115015.
- H2O + Peptide-L-methionine + Oxidized thioredoxin ⇌ Peptide-L-methionine (R)-S-oxide + Reduced thioredoxin in the cytosol. Peptide-methionine thioredoxin-disulfide S-oxidoreductase, encoded by T335_RS0117020 or T335_RS0119335.
Subsystem: Others

- dTTP + D-Glucose 1-phosphate + H+ → dTDP-glucose(2-) + Diphosphate in the cytosol. Glucose-1-Phosphate Thymidylyltransferase (EC 2.7.7.24), encoded by T335_RS0105030.
- dTDP-glucose(2-) → dTDP-4-dehydro-6-deoxy-alpha-D-glucose(2-) + H2O in the cytosol. DTDPglucose 4, 6-Dehydratase (EC 4.2.1.46), encoded by T335_RS0105040.
Subsystem: Nucleotide sugar metabolism

- D-Glucose 1-phosphate + H+ + UTP ⇌ Diphosphate + UDPglucose in the cytosol. UTP-Glucose-1-Phosphate Uridylyltransferase (EC 2.7.7.9), no gene assigned.
- UDPglucose ⇌ UDP-D-galactose(2-) in the cytosol. UDPglucose 4-Epimerase (EC 5.1.3.2), encoded by T335_RS0113470.
Subsystem: Galactose metabolism

- L-Glutamyl-tRNA(Glu) + H+ + NADPH → L-Glutamate 1-semialdehyde + NADP+ + tRNA (Glu) in the cytosol. glutamyl-tRNA reductase (EC 1.2.1.70), encoded by T335_RS0108855.
- ATP + L-glutamate + tRNA (Glu) → AMP + L-Glutamyl-tRNA(Glu) + Diphosphate in the cytosol. Glutamyl-tRNA synthetase (EC 6.1.1.17), encoded by T335_RS0114125.
Subsystem: tRNA Charging

- D-Glycero-D-manno-heptose 1,7-bisphosphate + H2O → D-Glycero-D-manno-heptose 1-phosphate + phosphate in the cytosol. D-glycero-D-manno-heptose 1,7-bisphosphate phosphatase (EC 3.1.3.82, 3.1.3.83), encoded by T335_RS0118295.
- dTDP-4-dehydro-6-deoxy-L-mannose(2-) + H+ + NADPH ⇌ dTDP-L-rhamnose + NADP+ in the cytosol. dTDP-4-dehydrorhamnose reductase, reversible (EC 1.1.1.133), encoded by T335_RS0100600.
Subsystem: Lipopolysaccharide biosynthesis

- GTP + H2O → 7,8-dihydroneopterin 3-triphosphate(4-) + Formate + H+ in the cytosol. GTP Cyclohydrolase I (EC 3.5.4.16), encoded by T335_RS0106710 or T335_RS0112555.
Subsystem: Tetrahydrobiopterin metabolism

- CO2 + H2O ⇌ H+ + Bicarbonate in the cytosol. Carboxylic Acid Dissociation (EC 4.2.1.1), no gene assigned.
Subsystem: Miscellaneous

- myo-inositol + NAD+ → 2-Inosose + H+ + NADH in the cytosol. inositol 2 dehydrogenase (EC 1.1.1.18), encoded by T335_RS0113425.
Subsystem: Inositol phosphate metabolism

- 2-Methylnaphthalene + Fumarate → Naphthyl-2-methyl-succinic acid in the cytosol. Spore photoproduct lyase (EC 4.1.99.-), encoded by T335_RS0107100.
Subsystem: Naphthalene degradation

- H+ + Oxaloacetate → CO2 + Pyruvate in the cytosol. Oxaloacetate Decarboxylase (EC 1.1.1.38, 1.1.1.40, 4.1.1.-, 4.1.1.3), encoded by (T335_RS0116300 or T335_RS0112820) or T335_RS0107485.
- ATP + D-glycerate → 3-Phospho-D-glycerate + ADP + H+ in the cytosol. ATP:(R)-Glycerate 3-Phosphotransferase Ec:2.7.1.31, encoded by T335_RS0118250.
Subsystem: Unassigned

- 5-Oxo-4,5-dihydrofuran-2-acetate + H2O → 3-Oxoadipate + H+ in the cytosol. 3-oxoadipate enol-lactone hydrolase (EC 3.1.1.24), encoded by T335_RS0104415.
Subsystem: Benzoate degradation

- H2O + Diphosphate → H+ + 2 phosphate in the cytosol. Inorganic Diphosphatase (EC 3.6.1.1), encoded by T335_RS0114230 or T335_RS22030.
Subsystem: Oxidative phosphorylation

- Isochorismate → Pyruvate + Salicylic acid, o-Hydroxybenzoic acid in the cytosol. Isochorismate pyruvate-lyase (salicylate-forming) (EC 4.1.99.-), encoded by T335_RS0107100.
Subsystem: Biosynthesis of siderophore group nonribosomal peptides

- ATP + H2O + Selenide → AMP + phosphate + Selenophosphate in the cytosol. Selenophosphate Synthase (EC 2.7.9.3), encoded by T335_RS0100160.
Subsystem: Selenoamino acid metabolism

- H+ + NADPH + Oxidized thioredoxin ⇌ NADP+ + Reduced thioredoxin in the cytosol. Thioredoxin reductase (EC 1.8.1.9), encoded by T335_RS0112125 or T335_RS0115070.
Subsystem: Sulfur metabolism

- 2-Oxoglutarate + L-tyrosine ⇌ 3-(4-hydroxyphenyl)pyruvate + L-glutamate in the cytosol. Tyrosine Transaminase (EC 2.6.1.1, 2.6.1.5, 2.6.1.57, 2.6.1.9), encoded by (T335_RS0116335 or T335_RS0112655 or T335_RS0102110) or (unknown gene and T335_RS20325).
Subsystem: Tyrosine metabolism